Pathway: Integrated stress response (ISR) signaling pathway - Paracoccus fistulariae
KEGG pathway pfis04156
Organism: Paracoccus fistulariae (Prokaryotes > Bacteria > Alphaproteobacteria > Paracoccus)
Derived from the reference map by orthology, which does not show that the pathway is active here.
Only part of this genome's gene assignments is listed here.
Class: Cellular Processes > Cell growth and death

Genes:
- dnaK (JHX87_13000): molecular chaperone DnaK [K04043]
- groL (JHX87_05390): chaperonin GroEL [K04077; EC 5.6.1.7]
